Porphyrin and chlorophyll metabolism in unclassified Candidatus Gastranaerophilales (metagenomic species pangenome msp_0915c)
Subsystem of Gut microbiome atlas model msp_0915c, a genome-scale metabolic model of unclassified Candidatus Gastranaerophilales (metagenomic species pangenome msp_0915c). It holds 13 reactions.
The model file names no subsystems; reactions are grouped by the subsystem or pathway that their identifiers have in BiGG, VMH, KEGG or MetaCyc, so a group may be only a fragment of its pathway.

1. 5-Aminolevulinate hydro-lyase(adding 5-aminolevulinate and (rxn00029), EC 4.2.1.24
   2 5-Aminolevulinate → 2 H2O + H+ + Porphobilinogen  (cytosol)

2. Porphobilinogen ammonia-lyase (polymerizing) (rxn00060), EC 2.5.1.61, 4.3.1.8
   H2O + 4 Porphobilinogen → 4 NH3 + Hydroxymethylbilane  (cytosol)

3. Hydroxymethylbilane hydro-lyase(cyclizing) (rxn02264), EC 4.2.1.75
   Hydroxymethylbilane ⇌ H2O + UroporphyrinogenIII  (cytosol)

4. (S)-4-Amino-5-oxopentanoate 4,5-aminomutase (rxn01629), EC 5.4.3.8
   5-Aminolevulinate ⇌ L-Glutamate1-semialdehyde  (cytosol)

5. L-glutamate-semialdehyde: NADP+ (rxn06591), EC 1.2.1.70
   NADPH + H+ + L-Glutamyl-tRNA-Glu ⇌ NADP + L-Glutamate1-semialdehyde + tRNA-Glu  (cytosol)

6. L-Glutamate:tRNA(Glu) ligase (AMP-forming) (rxn06937), EC 6.1.1.17, 6.1.1.24
   ATP + L-Glutamate + H+ + tRNA-Glu → PPi + AMP + L-Glutamyl-tRNA-Glu  (cytosol)

7. Adenosyl cobinamide kinase (rxn03536), EC 2.7.1.156
   ADP + H+ + Adenosyl cobinamide phosphate → ATP + Adenosyl cobinamide  (cytosol)

8. ATP:cobinamide Cobeta-adenosyltransferase (rxn05029), EC 2.5.1.17
   Triphosphate + Adenosyl cobinamide → ATP + Cobinamide  (cytosol)

9. Adenosyl cobinamide phosphate guanyltransferase (rxn03537), EC 2.7.7.62
   GTP + H+ + Adenosyl cobinamide phosphate ⇌ PPi + Adenosylcobinamide-GDP  (cytosol)

10. rxn04413, EC 2.7.1.156
   GDP + H+ + Adenosyl cobinamide phosphate → GTP + Adenosyl cobinamide  (cytosol)

11. coproporphyrinogen-III:S-adenosyl-L-methionine (rxn04704), EC 1.3.99.22
   2 S-Adenosyl-L-methionine + CoproporphyrinogenIII ⇌ 2 CO2 + 2 L-Methionine + ProtoporphyrinogenIX + 2 5'-Deoxyadenosine  (cytosol)

12. cob(I)alamin adenosyltransferase (rxn08194), EC 2.5.1.17
   ATP + Cbl ⇌ Calomide + Triphosphate  (cytosol)

13. ATP:cob(I)yrinic acid-a,c-diamide Cobeta-adenosyltransferase (rxn03535), EC 2.5.1.17
   Triphosphate + Adenosyl cobyrinate diamide → ATP + Cob(I)yrinate diamide  (cytosol)